Heme O biosynthesis in Actinacidiphila oryziradicis

Class: Porphyrin-containing compound metabolism. Proteins placed by automatic annotation (unreviewed entries).

Sub-pathway: heme O from protoheme
Step 1 of 1: heme o synthase (EC 2.5.1.141). Genes: ctaB (FCI23_20195, A0A4U0SKP5)
  heme b + (2E,6E)-farnesyl diphosphate + H2O = Fe(II)-heme o + diphosphate [RHEA:28070]
